FMN biosynthesis in Oreochromis niloticus

Class: Cofactor biosynthesis. Proteins placed by automatic annotation (unreviewed entries).

Sub-pathway: FMN from riboflavin (ATP route)
Step 1 of 1: riboflavin kinase (EC 2.7.1.26). Genes: rfk (I3K680)
  riboflavin + ATP = FMN + ADP + H(+) [RHEA:14357]
